Organism: Tarenaya hassleriana
Source: PlantRegMap
Method: promoter motif matches that lie in conserved elements or pass the FunTFBS conservation filter

Targets with a functional binding site (FunTFBS) (9):
LOC104801400, LOC104808046, LOC104813221, LOC104817054, LOC104817793, LOC104821555, LOC104822395, LOC104823951, LOC104827035

Targets with a motif in a conserved element (23):
LOC104799697, LOC104801888, LOC104802465, LOC104802901, LOC104805467, LOC104806384, LOC104806959, LOC104814676, LOC104815488, LOC104815496, LOC104815510, LOC104816072, LOC104816702, LOC104817466, LOC104820113, LOC104822981, LOC104823278, LOC104823317, LOC104823988, LOC104827006, LOC104827185, LOC104827266, LOC104827607

Regulon: LOC104801458 targets
Product: homeobox-leucine zipper protein ANTHOCYANINLESS 2
